Pathway: Tryptophan metabolism - Mycetomoellerius zeteki
KEGG pathway mzt00380
Organism: Mycetomoellerius zeteki (Eukaryotes > Animals > Insects > Hymenoptera)
The steps and any description are KEGG's general ones. This genome's genes are matched to them by orthology.
Only part of this genome's gene assignments is listed here.
Class: Metabolism > Amino acid metabolism

Melatonin biosynthesis, animals, tryptophan => serotonin => melatonin (module M00037, partly present)
1) L-Tryptophan => 5-Hydroxy-L-tryptophan. Tetrahydrobiopterin + L-Tryptophan + Oxygen <=> 5-Hydroxy-L-tryptophan + Dihydrobiopterin + H2O (R01814, EC 1.14.16.4). Catalysed by tryptophan 5-monooxygenase: Trhn (108731209).
2) 5-Hydroxy-L-tryptophan => Serotonin. 5-Hydroxy-L-tryptophan <=> Serotonin + CO2 (R02701, EC 4.1.1.28). Catalysed by aromatic-L-amino-acid/L-tryptophan decarboxylase: Ddc (108721479), 108721499.
3) Serotonin => N-Acetylserotonin. Reaction R02911.
4) N-Acetylserotonin => Melatonin. Reaction R03130.

Further reactions
* L-Tryptophan => L-Formylkynurenine. L-Tryptophan + Oxygen <=> L-Formylkynurenine (R00678, EC 1.13.11.11). Catalysed by tryptophan 2,3-dioxygenase: vermilion (108727498).
* L-Formylkynurenine => L-Kynurenine. L-Formylkynurenine + H2O <=> Formate + L-Kynurenine (R01959, EC 3.5.1.9). Catalysed by arylformamidase: KFase (108720749).
* L-Tryptophan => Tryptamine. L-Tryptophan <=> Tryptamine + CO2 (R00685, EC 4.1.1.105, 4.1.1.28). Catalysed by aromatic-L-amino-acid/L-tryptophan decarboxylase: Ddc, 108721499.
* Indole-3-acetaldehyde => Indole-3-acetate. Indole-3-acetaldehyde + NAD+ + H2O <=> Indole-3-acetate + NADH + H+ (R02678, EC 1.2.1.3). Catalysed by aldehyde dehydrogenase (NAD+): Aldh (108722794), 108723521; aldehyde dehydrogenase family 7 member A1: Aldh7A1 (108720917).
* Formylanthranilate => Anthranilate. Formylanthranilate + H2O <=> Formate + Anthranilate (R00988, EC 3.5.1.9). Catalysed by arylformamidase: KFase.
* L-Kynurenine => 4-(2-Aminophenyl)-2,4-dioxobutanoate. L-Kynurenine + 2-Oxoglutarate <=> 4-(2-Aminophenyl)-2,4-dioxobutanoate + L-Glutamate (R01956, EC 2.6.1.7). Catalysed by kynurenine---oxoglutarate transaminase / cysteine-S-conjugate beta-lyase / glutamine---phenylpyruvate transaminase: Kyat (108724927); kynurenine/2-aminoadipate aminotransferase: 108725491.
* 3-Hydroxy-L-kynurenine => 4-(2-Amino-3-hydroxyphenyl)-2,4-dioxobutanoate. 3-Hydroxy-L-kynurenine + 2-Oxoglutarate <=> 4-(2-Amino-3-hydroxyphenyl)-2,4-dioxobutanoate + L-Glutamate (R04171, EC 2.6.1.7). Catalysed by kynurenine---oxoglutarate transaminase / cysteine-S-conjugate beta-lyase / glutamine---phenylpyruvate transaminase: Kyat; kynurenine/2-aminoadipate aminotransferase: 108725491.
* 2-Oxoadipate => Glutaryl-CoA. 2-Oxoadipate + CoA + NAD+ <=> Glutaryl-CoA + CO2 + NADH + H+ (R01933, EC 1.2.1.-). Catalysed by dihydrolipoyl dehydrogenase: 108721010; 2-oxoglutarate dehydrogenase E2 component (dihydrolipoamide succinyltransferase): 108729257; 2-oxoadipate dehydrogenase E1 component: 108730060.
* Glutaryl-CoA => Crotonoyl-CoA. Glutaryl-CoA + Electron-transferring flavoprotein <=> Crotonoyl-CoA + Reduced electron-transferring flavoprotein + CO2 (R02488, EC 1.3.8.6). Catalysed by glutaryl-CoA dehydrogenase: 108731574.
* Crotonoyl-CoA => (S)-3-Hydroxybutanoyl-CoA. (S)-3-Hydroxybutanoyl-CoA <=> Crotonoyl-CoA + H2O (R03026, EC 4.2.1.17). Catalysed by enoyl-CoA hydratase: Echs1 (108727069); enoyl-CoA hydratase / long-chain 3-hydroxyacyl-CoA dehydrogenase: Mtpalpha (108728243).
* Acetoacetyl-CoA => Acetyl-CoA. 2 Acetyl-CoA <=> CoA + Acetoacetyl-CoA (R00238, EC 2.3.1.9). Catalysed by acetyl-CoA C-acetyltransferase: Acat1 (108723240), Acat2 (108728525).
* 5-Hydroxy-N-formylkynurenine => 5-Hydroxykynurenine. 5-Hydroxy-N-formylkynurenine + H2O <=> 5-Hydroxykynurenine + Formate (R04911, EC 3.5.1.9). Catalysed by arylformamidase: KFase.
* 5-Hydroxykynurenine => 5-Hydroxykynurenamine. 5-Hydroxykynurenamine + CO2 <=> 5-Hydroxykynurenine (R04909, EC 4.1.1.28). Catalysed by aromatic-L-amino-acid/L-tryptophan decarboxylase: Ddc, 108721499.
* 5-Hydroxyindoleacetaldehyde => 5-Hydroxyindoleacetate. 5-Hydroxyindoleacetaldehyde + NAD+ + H2O <=> 5-Hydroxyindoleacetate + H+ + NADH (R04903, EC 1.2.1.3). Catalysed by aldehyde dehydrogenase (NAD+): Aldh, 108723521; aldehyde dehydrogenase family 7 member A1: Aldh7A1.
